Clostridioides difficile DSM 28668

Carbohydrate-active enzymes of this genome, by CAZy family (locus or protein name [GenBank protein]).
Taxonomy ID: 1496
Lineage: cellular organisms; Bacteria; Bacillati; Bacillota; Clostridia; Peptostreptococcales; Peptostreptococcaceae; Clostridioides
Glycoside Hydrolases (GH) in 48 proteins; GlycosylTransferases (GT) in 27 proteins; Carbohydrate Esterases (CE) in 11 proteins; Carbohydrate-Binding Modules (CBM) in 5 proteins

GH1 (11): CDIF28668_01696 (Bgla_2) [AXU71622.1]; CDIF28668_00906 [AXU70857.1]; CDIF28668_03297 (Acsb3) [AXU73172.1]; CDIF28668_03303 (Bgla3) [AXU73178.1]; CDIF28668_03240 (AscB) [AXU73116.1]; CDIF28668_03257 (Ascb1) [AXU73133.1]; CDIF28668_00489 (Bgla_1) [AXU70447.1]; CDIF28668_03289 (Ascb2) [AXU73164.1]; CDIF28668_03219 [AXU73095.1]; CDIF28668_03256 (Bgla1) [AXU73132.1]; CDIF28668_03279 (Bgla2) [AXU73154.1]
GH4 (5): CDIF28668_03203 (GlvA) [AXU73079.1]; CDIF28668_01347 (GlvG) [AXU71289.1]; CDIF28668_00951 [AXU70902.1]; CDIF28668_02682 [AXU72577.1]; CDIF28668_03084 (CelF) [AXU72961.1]
GH5 (2): CDIF28668_00094 [AXU70110.1]; cellulose endo-β-1,4-glucosidase (CcsZ; CDIF28668_02723) [AXU72614.1]
GH13 (4): CDIF28668_03088 (TreC) [AXU72965.1]; CDIF28668_03252 (TreA) [AXU73128.1]; CDIF28668_00973 [AXU70924.1]; CDIF28668_00535 (MalL) [AXU70493.1]
GH18 (1): CDIF28668_01450 [AXU71391.1]
GH23 (2): CDIF28668_01129 [AXU71073.1]; CDIF28668_00349 [AXU70312.1]
GH31 (2): CDIF28668_03214 [AXU73090.1]; CDIF28668_03217 [AXU73093.1]
GH32 (1): CDIF28668_01932 (SacA) [AXU71846.1]
GH38 (3): CDIF28668_03155 [AXU73031.1]; CDIF28668_03246 [AXU73122.1]; CDIF28668_02747 [AXU72638.1]
GH43+CBM91 (1): CDIF28668_00095 [AXU70111.1]
GH63 (1): CDIF28668_03090 [AXU72967.1]
GH65 (2): CDIF28668_03296 [AXU73171.1]; CDIF28668_02289 (MapA) [AXU72193.1]
GH73 (4): CDIF28668_01312 (AcD) [AXU71254.1]; CDIF28668_02288 [AXU72192.1]; CDIF28668_01046 [AXU70996.1]; CDIF28668_01637 [AXU71571.1]
GH123 (1): CDIF28668_02724 [AXU72615.1]
GH140 (1): CDIF28668_03221 [AXU73097.1]
GH170 (2): CDIF28668_03191 [AXU73067.1]; CDIF28668_03852 [AXU73707.1]
GH190 (1): CDIF28668_00614 (SleC) [AXU70569.1]
GHnc (2): CDIF28668_02294 [AXU72198.1]; CDIF28668_01044 (fragment) [AXU70994.1]
GT1 (1): CDIF28668_03283 [AXU73158.1]
GT2 (10): CDIF28668_02959 (TuaG) [AXU72839.1]; CDIF28668_03561 [AXU73426.1]; CDIF28668_00364 [AXU70327.1]; CDIF28668_01042 [AXU70992.1]; CDIF28668_02961 [AXU72841.1]; CDIF28668_02960 [AXU72840.1]; CDIF28668_02963 [AXU72843.1]; CDIF28668_00363 [AXU70326.1]; CDIF28668_02722 [AXU72613.1]; CDIF28668_01218 [AXU71161.1]
GT4 (2): CDIF28668_00931 [AXU70882.1]; CDIF28668_02957 [AXU72837.1]
GT5 (1): CDIF28668_00971 (GlgA) [AXU70922.1]
GT28 (4): CDIF28668_00034 [AXU70096.1]; CDIF28668_01353 [AXU71295.1]; CDIF28668_02911 [AXU72791.1]; CDIF28668_02830 (MurG) [AXU72716.1]
GT32 (1): CDIF28668_02965 [AXU72845.1]
GT35 (1): CDIF28668_00972 (GlgP) [AXU70923.1]
GT44 (2): CDIF28668_00726 (TcdB) [AXU70680.1]; CDIF28668_00729 (TcdA) [AXU70683.1]
GT51 (2): CDIF28668_02561 [AXU72459.1]; CDIF28668_00871 [AXU70822.1]
GT119 (2): CDIF28668_02831 (FtsW) [AXU72717.1]; CDIF28668_01151 (MrdB) [AXU71095.1]
GT125 (1): CDIF28668_02964 [AXU72844.1]
CE4 (9): CDIF28668_01545 [AXU71484.1]; CDIF28668_02777 [AXU72668.1]; CDIF28668_01581 [AXU71518.1]; CDIF28668_03470 [AXU73340.1]; CDIF28668_02910 [AXU72790.1]; CDIF28668_02905 [AXU72785.1]; CDIF28668_01447 [AXU71388.1]; CDIF28668_03480 [AXU73349.1]; CDIF28668_01461 [AXU71402.1]
CE9 (2): CDIF28668_01021 (NagA) [AXU70971.1]; CDIF28668_03650 (AgaA) [AXU73510.1]
CBM34+GH13 (1): CDIF28668_02291 [AXU72195.1]
CBM48+GH13 (1): CDIF28668_02703 (GbeA) [AXU72594.1]
CBM50 (2): CDIF28668_03772 [AXU73627.1]; CDIF28668_01636 [AXU71570.1]